Organism: Lactuca sativa
Source: MapMan bin assignment (PLAZA 5.0)

Hydroxy-tetrahydrodihydrodipicolinate synthase (2):
Lsat_1_v5_gn_4_56041 Lsat_1_v5_gn_7_19900

Hydroxy-tetrahydrodihydrodipicolinate reductase (2):
Lsat_1_v5_gn_9_123180 Lsat_1_v5_gn_3_17660

LL-diaminopimelate aminotransferase (1):
Lsat_1_v5_gn_9_113620

Diaminopimelate epimerase (1):
Lsat_1_v5_gn_2_111181

Diaminopimelate decarboxylase (1):
Lsat_1_v5_gn_7_90480

MapMan bin: Amino acid metabolism > biosynthesis > aspartate family > aspartate-derived amino acids > lysine
Identifier: 4.1.2.2.3
Parent bin: Amino acid metabolism > biosynthesis > aspartate family > aspartate-derived amino acids
Child terms with annotated genes: Amino acid metabolism > biosynthesis > aspartate family > aspartate-derived amino acids > lysine > hydroxy-tetrahydrodihydrodipicolinate synthase (2); Amino acid metabolism > biosynthesis > aspartate family > aspartate-derived amino acids > lysine > hydroxy-tetrahydrodihydrodipicolinate reductase (2); Amino acid metabolism > biosynthesis > aspartate family > aspartate-derived amino acids > lysine > LL-diaminopimelate aminotransferase (1); Amino acid metabolism > biosynthesis > aspartate family > aspartate-derived amino acids > lysine > diaminopimelate epimerase (1); Amino acid metabolism > biosynthesis > aspartate family > aspartate-derived amino acids > lysine > diaminopimelate decarboxylase (1)
